# RNA processing > organelle machinery > RNA homeostasis > mitochondrial mRNA stabilisation

Organism: Solanum lycopersicum
Source: MapMan bin assignment (MapMan store resource 539)

RNA processing > organelle machinery > RNA homeostasis > mitochondrial mRNA stabilisation > transcript stability factor (MTSF1) (1):
Solyc02g081250

RNA processing > organelle machinery > RNA homeostasis > mitochondrial mRNA stabilisation > transcript stability factor (MTSF2) (1):
LOC101256668

Identifier: 16.6.3.2
Parent bin: RNA processing > organelle machinery > RNA homeostasis
Child terms with annotated genes: RNA processing > organelle machinery > RNA homeostasis > mitochondrial mRNA stabilisation > transcript stability factor (MTSF1) (1); RNA processing > organelle machinery > RNA homeostasis > mitochondrial mRNA stabilisation > transcript stability factor (MTSF2) (1)
